Organism: Homo sapiens
Evidence: text mining, prediction, high-throughput screens or automatic expansion of pathway diagrams; not curated as such by hand

Text-mined or predicted regulation:
Transcription factors without a cited paper, each regulates transcription of [this gene product]: CTCF [PAZAR, DoRothEA confidence D]

Intercellular roles and location: plasma membrane, receptor

Target: TRAV3
Identifier: A0A0B4J244
Protein name: T cell receptor alpha variable 3